Organism: Nothocercus julius. Proteins placed by automatic annotation (unreviewed entries).

Sub-pathway: dUMP from dCTP (dUTP route)
Step 2 of 2: dUTP diphosphatase (EC 3.6.1.23). Genes: Dut (NOTJUL_R03193, A0A7K7W3V6)
  dUTP + H2O = dUMP + diphosphate + H(+) [RHEA:10248]

Pathway: dUMP biosynthesis (pyrimidine metabolism) in Nothocercus julius.
